Pantothenate/CoA biosynthesis in Rubrivivax gelatinosus IL144

Genome GCF_000284255.1 (Betaproteobacteria); 7 of 13 orthologous groups present.

- PanB, Ketopantoate hydroxymethyltransferase (COG0413; EC 2.1.2.11): RGE_RS09465 (WP_014428144.1, 282 aa)
  (6R)-5,10-methylene-5,6,7,8-tetrahydrofolate + 3-methyl-2-oxobutanoate + H2O = 2-dehydropantoate + (6S)-5,6,7,8-tetrahydrofolate
- PanE, Ketopantoate reductase (COG1893; EC 1.1.1.169): RGE_RS08165 (WP_014427867.1, 335 aa), RGE_RS10110 (WP_014428278.1, 306 aa), RGE_RS14120 (WP_014429098.1, 326 aa)
  (R)-pantoate + NADP(+) = 2-dehydropantoate + NADPH + H(+)
- PanC, Pantothenate synthetase (pantoate--beta-alanine ligase, AMP-forming) (COG0414; EC 6.3.2.1): RGE_RS09470 (WP_014428145.1, 281 aa)
  (R)-pantoate + beta-alanine + ATP = (R)-pantothenate + AMP + diphosphate + H(+)
- CoaA, Pantothenate kinase (COG1072; EC 2.7.1.33): RGE_RS03580 (WP_014426948.1, 208 aa)
  (R)-pantothenate + ATP = (R)-4'-phosphopantothenate + ADP + H(+)
- CoaBC, Phosphopantothenoylcysteine synthetase (COG0452; EC 4.1.1.36;EC 6.3.2.5): RGE_RS17000 (WP_014429685.1, 408 aa)
  N-[(R)-4-phosphopantothenoyl]-L-cysteine + H(+) = (R)-4'-phosphopantetheine + CO2; (R)-4'-phosphopantothenate + L-cysteine + CTP = N-[(R)-4-phosphopantothenoyl]-L-cysteine + CMP + diphosphate + H(+)
- CoaD, Phosphopantetheine adenylyltransferase (COG0669; EC 2.7.7.3): RGE_RS04245 (WP_014427079.1, 167 aa)
  (R)-4'-phosphopantetheine + ATP + H(+) = 3'-dephospho-CoA + diphosphate
- CoaE, Dephospho-CoA kinase (COG0237; EC 2.7.1.24): RGE_RS20795 (WP_014430449.1, 208 aa)
  3'-dephospho-CoA + ATP = ADP + CoA + H(+)
Not found in this genome: PanD (COG0853), GadA (COG0076), aPPS (COG1701), PanK (COG5146), PoK (COG1829), CAB4 (COG1019)
